# Streptomycin biosynthesis - Simiaoa sunii
KEGG pathway ssun00521
Organism: Simiaoa sunii (Prokaryotes > Bacteria > Clostridia > Simiaoa)
Projected from a reference pathway through KEGG orthologs, so not all of it need apply to this organism.
Class: Metabolism > Biosynthesis of other secondary metabolites

[dTDP-L-Rha biosynthesis, Glc-1P => dTDP-L-Rha (module M00793, complete in this genome)]
(1) D-Glucose 1-phosphate => dTDP-glucose. dTTP + D-Glucose 1-phosphate <=> Diphosphate + dTDP-glucose (R02328, EC 2.7.7.24). Catalysed by glucose-1-phosphate thymidylyltransferase: rfbA (H9Q77_13710).
(2) dTDP-glucose => dTDP-4-oxo-6-deoxy-D-glucose. dTDP-glucose <=> dTDP-4-oxo-6-deoxy-D-glucose + H2O (R06513, EC 4.2.1.46). Catalysed by dTDP-glucose 4,6-dehydratase: rfbB (H9Q77_13715).
(3) dTDP-4-oxo-6-deoxy-D-glucose <=> dTDP-4-dehydro-beta-L-rhamnose (R06514, EC 5.1.3.13). Catalysed by dTDP-4-dehydrorhamnose 3,5-epimerase: rfbC (H9Q77_13700).
(4) dTDP-4-dehydro-beta-L-rhamnose => dTDP-L-rhamnose. dTDP-L-rhamnose + NADP+ <=> dTDP-4-dehydro-beta-L-rhamnose + NADPH + H+ (R02777, EC 1.1.1.133). Catalysed by dTDP-4-dehydrorhamnose reductase: H9Q77_00525, rfbD (H9Q77_12875).

[Further reactions]
- D-Glucose 1-phosphate <=> D-Glucose 6-phosphate (R08639, EC 5.4.2.2). Catalysed by phosphoglucomutase: H9Q77_13665.
- D-Glucose => D-Glucose 6-phosphate. ATP + D-Glucose <=> ADP + D-Glucose 6-phosphate (R00299, EC 2.7.1.2). Catalysed by glucokinase: H9Q77_01055.

[Modules complete in this genome]
- dTDP-L-Rha biosynthesis, Glc-1P => dTDP-L-Rha (M00793)
